DNA replication in Methanosarcina spelaei

Class: Genetic information processing. Proteins placed by automatic annotation (unreviewed entries).

Member: ribonucleoside-diphosphate reductase (EC 1.17.4.1). Genes: ASJ81_06560 (A0A2A2HSW6)
  a 2'-deoxyribonucleoside 5'-diphosphate + [thioredoxin]-disulfide + H2O = a ribonucleoside 5'-diphosphate + [thioredoxin]-dithiol [RHEA:23252]
